# N-Glycan biosynthesis - Fragaria vesca (woodland strawberry)
KEGG pathway fve00510
Organism: Fragaria vesca (woodland strawberry) (Eukaryotes > Plants > Eudicots > Rose family)
Projected from a reference pathway through KEGG orthologs, so not all of it need apply to this organism.
Class: Metabolism > Glycan biosynthesis and metabolism

N-glycans or asparagine-linked glycans are major constituents of glycoproteins in eukaryotes. N-glycans are covalently attached to asparagine with the consensus sequence of Asn-X-Ser/Thr by an N-glycosidic bond, GlcNAc b1- Asn. Biosynthesis of N-glycans begins on the cytoplasmic face of the ER membrane with the transferase reaction of UDP-GlcNAc and the lipid-like precursor P-Dol (dolichol phosphate) to generate GlcNAc a1- PP-Dol. After sequential addition of monosaccharides by ALG glycosyltransferases, the N-glycan precursor is attached by the OST (oligosaccharyltransferase) complex to the polypeptide chain that is being synthesized and translocated through the ER membrane. The protein-bound N-glycan precursor is subsequently trimmed, extended, and modified in the ER and Golgi by a complex series of reactions catalyzed by membrane-bound glycosidases and glycosyltransferases. N-glycans thus synthesized are classified into three types: high-mannose type, complex type, and hybrid type. Defects in N-glycan biosynthesis lead to a variety of human diseases known as congenital disorders of glycosylation.

[N-glycan precursor biosynthesis (module M00055, complete in this genome)]
1) Dolichyl phosphate => N-Acetyl-D-glucosaminyldiphosphodolichol. UDP-N-acetyl-alpha-D-glucosamine + Dolichyl phosphate <=> UMP + N-Acetyl-D-glucosaminyldiphosphodolichol (R05969, EC 2.7.8.15). Catalysed by UDP-N-acetylglucosamine--dolichyl-phosphate N-acetylglucosaminephosphotransferase: 101302377.
2) N-Acetyl-D-glucosaminyldiphosphodolichol => N,N'-Chitobiosyldiphosphodolichol. UDP-N-acetyl-D-glucosamine + N-Acetyl-D-glucosaminyldiphosphodolichol <=> UDP + N,N'-Chitobiosyldiphosphodolichol (R05970, EC 2.4.1.141). Catalysed by beta-1,4-N-acetylglucosaminyltransferase: 101301985, 101309857; beta-1,4-N-acetylglucosaminyltransferase: 101301652, 101292591.
3) N,N'-Chitobiosyldiphosphodolichol => (GlcNAc)2 (Man)1 (PP-Dol)1. GDP-D-mannose + N,N'-Chitobiosyldiphosphodolichol <=> GDP + G00003 (R05972, EC 2.4.1.142). Catalysed by beta-1,4-mannosyltransferase: 101312809.
4) (GlcNAc)2 (Man)1 (PP-Dol)1 => (GlcNAc)2 (Man)2 (PP-Dol)1. GDP-D-mannose + G00003 <=> GDP + G00004 (R05973, EC 2.4.1.132). Catalysed by alpha-1,3/alpha-1,6-mannosyltransferase: 101292974.
5) (GlcNAc)2 (Man)2 (PP-Dol)1 => (GlcNAc)2 (Man)3 (PP-Dol)1. GDP-D-mannose + G00004 <=> GDP + G00005 (R06238, EC 2.4.1.257). Catalysed by alpha-1,3/alpha-1,6-mannosyltransferase: 101292974.
6) (GlcNAc)2 (Man)3 (PP-Dol)1 => (GlcNAc)2 (Man)4 (PP-Dol)1. G00005 + GDP-D-mannose <=> G10526 + GDP (R06127, EC 2.4.1.131). Catalysed by alpha-1,2-mannosyltransferase: 101306568.
7) (GlcNAc)2 (Man)4 (PP-Dol)1 => (GlcNAc)2 (Man)5 (PP-Dol)1. G10526 + GDP-D-mannose <=> G00006 + GDP (R06128, EC 2.4.1.131). Catalysed by alpha-1,2-mannosyltransferase: 101306568.
8) (GlcNAc)2 (Man)5 (PP-Dol)1 => (GlcNAc)2 (Man)6 (PP-Dol)1. Dolichyl phosphate D-mannose + G00006 <=> Dolichyl phosphate + G10595 (R06258, EC 2.4.1.258). Catalysed by alpha-1,3-mannosyltransferase: 101310494.
9) (GlcNAc)2 (Man)6 (PP-Dol)1 => (GlcNAc)2 (Man)7 (PP-Dol)1. Dolichyl phosphate D-mannose + G10595 <=> Dolichyl phosphate + G10596 (R06259, EC 2.4.1.259). Catalysed by alpha-1,2-mannosyltransferase: 101310297.
10) (GlcNAc)2 (Man)7 (PP-Dol)1 => (GlcNAc)2 (Man)8 (PP-Dol)1. Dolichyl phosphate D-mannose + G10596 <=> Dolichyl phosphate + G10597 (R06260, EC 2.4.1.260). Catalysed by alpha-1,6-mannosyltransferase: 101300391.
11) (GlcNAc)2 (Man)8 (PP-Dol)1 => (GlcNAc)2 (Man)9 (PP-Dol)1. Dolichyl phosphate D-mannose + G10597 <=> Dolichyl phosphate + G00007 (R06261, EC 2.4.1.261). Catalysed by alpha-1,2-mannosyltransferase: 101310297.
12) From the substrate of step 1: Dolichyl phosphate => Dolichyl beta-D-glucosyl phosphate. UDP-glucose + Dolichyl phosphate <=> UDP + Dolichyl beta-D-glucosyl phosphate (R01005, EC 2.4.1.117). Catalysed by dolichyl-phosphate beta-glucosyltransferase: 101312675.
13) Dolichyl beta-D-glucosyl phosphate + (GlcNAc)2 (Man)9 (PP-Dol)1 => (Glc)1 (GlcNAc)2 (Man)9 (PP-Dol)1. Dolichyl D-glucosyl phosphate + G00007 <=> Dolichyl phosphate + G10598 (R06262, EC 2.4.1.267). Catalysed by alpha-1,3-glucosyltransferase: 101299480.
14) (Glc)1 (GlcNAc)2 (Man)9 (PP-Dol)1 => (Glc)2 (GlcNAc)2 (Man)9 (PP-Dol)1. Dolichyl D-glucosyl phosphate + G10598 <=> Dolichyl phosphate + G10599 (R06263, EC 2.4.1.265). Catalysed by alpha-1,3-glucosyltransferase: 101293644.
15) (Glc)2 (GlcNAc)2 (Man)9 (PP-Dol)1 => (Glc)3 (GlcNAc)2 (Man)9 (PP-Dol)1. Dolichyl D-glucosyl phosphate + G10599 <=> Dolichyl phosphate + G00008 (R06264, EC 2.4.1.256). Catalysed by alpha-1,2-glucosyltransferase: 101293604.

[N-glycan precursor trimming (module M00073, complete in this genome)]
1) (Glc)3 (GlcNAc)2 (Man)9 (Asn)1 => (Glc)2 (GlcNAc)2 (Man)9 (Asn)1. H2O + G00009 <=> beta-D-Glucose + G00171 (R05979, EC 3.2.1.106). Catalysed by mannosyl-oligosaccharide glucosidase: 101304833.
2) (Glc)2 (GlcNAc)2 (Man)9 (Asn)1 => (Glc)1 (GlcNAc)2 (Man)9 (Asn)1. H2O + G00171 <=> D-Glucose + G00010 (R05980, EC 3.2.1.207). Catalysed by mannosyl-oligosaccharide alpha-1,3-glucosidase: 101301541.
3) (Glc)1 (GlcNAc)2 (Man)9 (Asn)1 => (GlcNAc)2 (Man)9 (Asn)1. H2O + G00010 <=> D-Glucose + G00011 (R05981, EC 3.2.1.207). Catalysed by mannosyl-oligosaccharide alpha-1,3-glucosidase: 101301541.
4) (GlcNAc)2 (Man)9 (Asn)1 => (GlcNAc)2 (Man)8 (Asn)1. H2O + G00011 <=> D-Mannose + G10694 (R06722, EC 3.2.1.209). Catalysed by endoplasmic reticulum Man9GlcNAc2 1,2-alpha-mannosidase: 101313190.
5) (GlcNAc)2 (Man)8 (Asn)1 => (GlcNAc)2 (Man)5 (Asn)1. G10694 + 3 H2O <=> G00012 + 3 D-Mannose (R12479, EC 3.2.1.113). Catalysed by mannosyl-oligosaccharide alpha-1,2-mannosidase: 101292230, 101305552.

[Further reactions]
(GlcNAc)3 (Man)5 (Asn)1 => (GlcNAc)3 (Man)3 (Asn)1. G00013 + 2 H2O <=> G00014 + 2 alpha-D-Mannose (R05984, EC 3.2.1.114). Catalysed by alpha-mannosidase II: 101296768.
(GlcNAc)3 (Man)3 (Asn)1 => (GlcNAc)4 (Man)3 (Asn)1. UDP-N-acetyl-D-glucosamine + G00014 <=> UDP + G00015 (R05985, EC 2.4.1.143). Catalysed by alpha-1,6-mannosyl-glycoprotein beta-1,2-N-acetylglucosaminyltransferase: 101309374.
(GlcNAc)4 (Man)3 (Asn)1 => (GlcNAc)5 (Man)3 (Asn)1. UDP-N-acetyl-D-glucosamine + G00015 <=> UDP + G00019 (R05986, EC 2.4.1.144). Catalysed by beta-1,4-mannosyl-glycoprotein beta-1,4-N-acetylglucosaminyltransferase: 105349597, 101312728, 101308596, 101301624.
(Glc)3 (GlcNAc)2 (Man)9 (PP-Dol)1 + Protein asparagine => Dolichyl diphosphate + (Glc)3 (GlcNAc)2 (Man)9 (Asn)1. Protein asparagine + G00008 <=> Dolichyl diphosphate + G00009 (R05976, EC 2.4.99.18). Catalysed by dolichyl-diphosphooligosaccharide---protein glycosyltransferase: 101292047, 101311962; dolichyl-diphosphooligosaccharide---protein glycosyltransferase subunit 1 (ribophorin I): 101295172, 101294268; dolichyl-diphosphooligosaccharide---protein glycosyltransferase subunit 2 (ribophorin II): 101291390; dolichyl-diphosphooligosaccharide---protein glycosyltransferase subunit DAD1/OST2: 101293446; dolichyl-diphosphooligosaccharide---protein glycosyltransferase subunit DDOST/WBP1: 101306475; dolichyl-diphosphooligosaccharide---protein glycosyltransferase subunit MAGT1/TUSC3: 101310093; oligosaccharyltransferase complex subunit OSTC: 101292797; transmembrane protein 258: 101298929.
Dolichol => Dolichyl phosphate. CTP + Dolichol <=> CDP + Dolichyl phosphate (R01018, EC 2.7.1.108). Catalysed by dolichol kinase: 101301615.
GDP-mannose + Dolichyl phosphate => Dolichyl phosphate D-mannose. GDP-mannose + Dolichyl phosphate <=> GDP + Dolichyl phosphate D-mannose (R01009, EC 2.4.1.83). Catalysed by dolichol-phosphate mannosyltransferase: 101294718; dolichol phosphate-mannose biosynthesis regulatory protein: 101298713; dolichol-phosphate mannosyltransferase subunit 3: 101312301.
(GlcNAc)2 (Man)5 (Asn)1 => (GlcNAc)3 (Man)5 (Asn)1. UDP-N-acetyl-D-glucosamine + G00012 <=> UDP + G00013 (R05983, EC 2.4.1.101). Catalysed by alpha-1,3-mannosyl-glycoprotein beta-1,2-N-acetylglucosaminyltransferase: 101302314.
Dolichyl diphosphate => Dolichyl phosphate. Dolichyl diphosphate + H2O <=> Dolichyl phosphate + Orthophosphate (R01004, EC 3.6.1.43). Catalysed by dolichyldiphosphatase: 101303828.
Polyprenol => Dolichol. Dolichol + NADP+ <=> Polyprenol + NADPH + H+ (R12299, EC 1.3.1.94). Catalysed by 3-oxo-5-alpha-steroid 4-dehydrogenase 3 / polyprenol reductase: 101307862, 101308431.
ditrans,polycis-Polyprenal => Dolichal. Dolichal + NADP+ <=> ditrans,polycis-Polyprenal + NADPH + H+ (R13444, EC 1.3.1.94). Catalysed by 3-oxo-5-alpha-steroid 4-dehydrogenase 3 / polyprenol reductase: 101307862, 101308431.

[Interactions and regulation (reference wiring, genes placed by orthology)]
101313190 [MAN1B] is linked to 101292230 [MAN1A_C]/101305552 [MAN1A_C] (relation type not given).
101292230 [MAN1A_C]/101305552 [MAN1A_C] is linked to 101302314 [MGAT1] (relation type not given).

[Modules complete in this genome]
N-glycan precursor biosynthesis (M00055)
N-glycosylation by oligosaccharyltransferase (M00072)
N-glycan precursor trimming (M00073)
